cell division

Organism: Danio rerio
Source: Reactome R-DRE-68884; GO: mitotic cytokinesis (GO:0000281)

Inferred computationally, by protein orthology, from the curated human pathway; names of forms and residue numbers follow that pathway's proteins.

Parent pathway: M Phase
Sub-pathways:
- Cohesin Loading onto Chromatin

Steps:

(1) Regulation of KIF20A (MKL2) by phosphorylation
Inputs: KIF20A + ATP
Outputs: ADP + p-S528-KIF20A (kif20a)
Compartment: nucleoplasm
Enzyme or catalyst: p-T210-PLK1 (plk1), protein serine/threonine kinase activity (EC 2.7.11.-)
Where:
  p-S528-KIF20A (kif20a): with O-phospho-L-serine at 528
  p-T210-PLK1 (plk1): with O-phospho-L-threonine at 210
References, PMID: 12939256

Participating genes (sub-pathways included) (10): kif20a, pds5a, pds5b, plk1, rad21b, smc1a, smc3, stag1a, stag2b, wapla